Organism: Ruegeria pomeroyi DSS-3
Source: RPOM246200Cyc 24.0 (computationally predicted pathway/genome database)

Steps:
1. an [L-cysteine desulfurase]-L-cysteine + L-cysteine => an [L-cysteine desulfurase]-S-sulfanyl-L-cysteine + L-alanine (EC 2.8.1.7)
   enzyme: cysteine desulfurase, encoded by SPO_RS04380, SPO_RS09725, SPO_RS10220
2. an [L-cysteine desulfurase]-S-sulfanyl-L-cysteine + a [ThiI sulfur-carrier protein]-L-cysteine => an [L-cysteine desulfurase]-L-cysteine + a [ThiI sulfur-carrier protein]-S-sulfanyl-L-cysteine
   enzyme: cysteine desulfurase, encoded by SPO_RS10220, SPO_RS04380, SPO_RS09725
3. a [ThiS sulfur-carrier protein] + ATP + H+ => a carboxy-adenylated-[ThiS sulfur-carrier protein] + diphosphate (EC 2.7.7.73)
   enzyme: ThiS adenylyltransferase, encoded by SPO_RS00250; evidence: computational, PMID 15189570
4. a [ThiI sulfur-carrier protein]-S-sulfanyl-L-cysteine + a carboxy-adenylated-[ThiS sulfur-carrier protein] + 2 reduced ferredoxin [iron-sulfur] cluster => a thiocarboxy-[ThiS-Protein] + a [ThiI sulfur-carrier protein]-L-cysteine + AMP + 2 oxidized ferredoxin [iron-sulfur] cluster (EC 2.8.1)
   enzyme: adenylate:persulfide transferase, encoded by SPO_RS00250; evidence: computational, PMID 15189570
   follows step 2
5. S-adenosyl-L-methionine + L-tyrosine + NADPH => 2-iminoacetate + 4-methylphenol + 5'-deoxyadenosine + L-methionine + NADP+ + H+ (EC 4.1.99.19)
   no enzyme is linked to this step in the database
6. H+ + pyruvate + D-glyceraldehyde 3-phosphate => 1-deoxy-D-xylulose 5-phosphate + CO2 (EC 2.2.1.7)
   enzyme: 1-deoxy-D-xylulose-5-phosphate synthase, encoded by SPO_RS01260
7. 1-deoxy-D-xylulose 5-phosphate + 2-iminoacetate + a thiocarboxy-[ThiS-Protein] => 2-[(2R,5Z)-2-carboxy-4-methylthiazol-5(2H)-ylidene]ethyl phosphate + 2 H2O + a [ThiS sulfur-carrier protein] (EC 2.8.1.10)
   enzyme: thiazole synthase, encoded by SPO_RS00240
   follows step 4, 5

Genes (6): SPO_RS04380, SPO_RS09725, SPO_RS10220, SPO_RS00250, SPO_RS01260, SPO_RS00240

This is the pathway thiazole biosynthesis I (facultative anaerobic bacteria)

Identifier: PWY-6892
Synonyms: (R,Z)-2-(2-carboxy-4-methylthiazol-5(2H)-ylidene)ethyl phosphate biosynthesis
Pathway class: Thiazole Biosynthesis
Linked pathways: L-tyrosine -> L-tyrosine biosynthesis I; 5-amino-1-(5-phospho-β-D-ribosyl)imidazole -> 5-Aminoimidazole Ribonucleotide Biosynthesis; 2-[(2R,5Z)-2-carboxy-4-methylthiazol-5(2H)-ylidene]ethyl phosphate -> thiamine diphosphate biosynthesis I (E. coli)
Evidence: computational
